Isopentenyl diphosphate biosynthesis via mevalonate pathway in Tilletia indica

Class: Isoprenoid biosynthesis. Proteins placed by automatic annotation (unreviewed entries).

Sub-pathway: isopentenyl diphosphate from (R)-mevalonate
Step 1 of 3: mevalonate kinase (EC 2.7.1.36). Genes: A4X13_0g3998 (A0A177TD49)
  (R)-mevalonate + ATP = (R)-5-phosphomevalonate + ADP + H(+) [RHEA:17065]
Step 3 of 3: diphosphomevalonate decarboxylase (EC 4.1.1.33). Genes: A4X13_0g346 (A0A177TL10)
  (R)-5-diphosphomevalonate + ATP = isopentenyl diphosphate + ADP + CO2 + phosphate [RHEA:23732]
